Organism: Ananas comosus
Source: MapMan bin assignment (PLAZA 5.0)

Methylase (1):
Aco006835

Methylase (1):
LOC109724505

TDRD3-TOP3B reader complex (2):
Aco004557, LOC109716300

MapMan bin: Chromatin organisation > post-translational histone modification > histone arginine methylation
Identifier: 12.3.4
Parent bin: Chromatin organisation > post-translational histone modification
Child terms with annotated genes: Chromatin organisation > post-translational histone modification > histone arginine methylation > histone methylase (PRMT1) (1); Chromatin organisation > post-translational histone modification > histone arginine methylation > histone methylase (PRMT4) (1); Chromatin organisation > post-translational histone modification > histone arginine methylation > TDRD3-TOP3B methyl-arginine reader complex (2)
